Oga
Organism: Mus musculus (translated from human by orthology)
Modification: phosphorylation
Evidence: text mining, prediction, high-throughput screens or automatic expansion of pathway diagrams; not curated as such by hand; the effect may be indirect
Protein name: Protein O-GlcNAcase

Proteins and sites reported downstream:
Akt1: Ser473 [REACH; PMID 25250015]
Mdm2: Ser163 [REACH; PMID 24918087]